NAD Metabolism in Varibaculum timonense Marseille P3369
Subsystem of EMBL GEMs Varibaculum timonense Marseille P3369, a genome-scale metabolic model of Varibaculum timonense Marseille P3369. It holds 5 reactions and 4 genes.
The model file names no subsystems; reactions are grouped by the subsystem or pathway that their identifiers have in BiGG, VMH, KEGG or MetaCyc, so a group may be only a fragment of its pathway.

1. Nicotinate-mononucleotide adenylyltransferase, EC 6.3.5.1
   ATP + Deamino-NAD+ + L-Glutamine + H2O -> AMP + L-Glutamate + H+ + NAD+ + Diphosphate  (cytosol)
   Genes: WP_080914302.1

2. Nicotinamide ribonucleotide phosphohydrolase, EC 3.1.3.5
   H2O + NMN -> Phosphate + N Ribosylnicotinamide C11H15N2O5  (cytosol)
   Genes: WP_080912186.1 or WP_080913269.1

3. Purine nucleoside phosphorylase, EC 2.4.2.1
   Phosphate + N Ribosylnicotinamide C11H15N2O5 <-> H+ + Nicotinamide + Alpha-D-Ribose 1-phosphate  (cytosol)
   Genes: WP_080914166.1

4. Nicotinate D-ribonucleotide synthase (ATP), EC 2.7.1.173
   ATP + Nicotinate D-ribonucleoside -> ADP + H+ + Nicotinate D-ribonucleotide  (cytosol)

5. 5'-nucleotidase, EC 3.1.3.5
   H2O + Nicotinate D-ribonucleotide -> Phosphate + Nicotinate D-ribonucleoside  (cytosol)
   Genes: WP_080912186.1 or WP_080913269.1